# Glycolysis / Gluconeogenesis - Bubalus bubalis (water buffalo)
KEGG pathway bbub00010
Organism: Bubalus bubalis (water buffalo) (Eukaryotes > Animals > Mammals > Artiodactyla)
Derived from the reference map by orthology, which does not show that the pathway is active here.
Class: Metabolism > Carbohydrate metabolism

Glycolysis is the process of converting glucose into pyruvate and generating small amounts of ATP (energy) and NADH (reducing power). It is a central pathway that produces important precursor metabolites: six-carbon compounds of glucose-6P and fructose-6P and three-carbon compounds of glycerone-P, glyceraldehyde-3P, glycerate-3P, phosphoenolpyruvate, and pyruvate. Acetyl-CoA, another important precursor metabolite, is produced by oxidative decarboxylation of pyruvate. When the enzyme genes of this pathway are examined in completely sequenced genomes, the reaction steps of three-carbon compounds from glycerone-P to pyruvate form a conserved core module, which is found in almost all organisms and which sometimes contains operon structures in bacterial genomes. Gluconeogenesis is a synthesis pathway of glucose from noncarbohydrate precursors. It is essentially a reversal of glycolysis with minor variations of alternative paths.

## Glycolysis (Embden-Meyerhof pathway), glucose => pyruvate (module M00001, complete in this genome)
1. alpha-D-Glucose => alpha-D-Glucose 6-phosphate. ATP + alpha-D-Glucose <=> ADP + alpha-D-Glucose 6-phosphate (R01786, EC 2.7.1.1, 2.7.1.2). Catalysed by hexokinase: HK1 (102406489), HKDC1 (102407034), HK3 (102408948), HK2 (102414046); glucokinase: GCK (102398970). Alternatively: alpha-D-Glucose + ADP <=> alpha-D-Glucose 6-phosphate + AMP (R09085, EC 2.7.1.147). Catalysed by ADP-dependent glucokinase: ADPGK (102410724).
2. alpha-D-Glucose 6-phosphate <=> D-Fructose 6-phosphate (R13199, EC 5.3.1.9). Catalysed by glucose-6-phosphate isomerase: GPI (102403908).
3. D-Fructose 6-phosphate => D-Fructose 1,6-bisphosphate. ATP + D-Fructose 6-phosphate <=> ADP + D-Fructose 1,6-bisphosphate (R00756, EC 2.7.1.11). Catalysed by 6-phosphofructokinase 1: PFKM (102394383), PFKP (102400527), PFKL (102410841).
4. D-Fructose 1,6-bisphosphate <=> Glycerone phosphate + D-Glyceraldehyde 3-phosphate (R01068, EC 4.1.2.13). Catalysed by fructose-bisphosphate aldolase, class I: ALDOA (102400602), ALDOC (102402072), ALDOB (102402317).
5. Glycerone phosphate <=> D-Glyceraldehyde 3-phosphate. D-Glyceraldehyde 3-phosphate <=> Glycerone phosphate (R01015, EC 5.3.1.1). Catalysed by triosephosphate isomerase (TIM): TPI1 (102416481).
6. D-Glyceraldehyde 3-phosphate <=> 3-Phospho-D-glyceroyl phosphate. D-Glyceraldehyde 3-phosphate + Orthophosphate + NAD+ <=> 3-Phospho-D-glyceroyl phosphate + NADH + H+ (R01061, EC 1.2.1.12). Catalysed by glyceraldehyde 3-phosphate dehydrogenase (phosphorylating): GAPDH (102404028); glyceraldehyde-3-phosphate dehydrogenase (phosphorylating), spermatogenic: GAPDHS (102389051).
7. 3-Phospho-D-glyceroyl phosphate <=> 3-Phospho-D-glycerate. ATP + 3-Phospho-D-glycerate <=> ADP + 3-Phospho-D-glyceroyl phosphate (R01512, EC 2.7.2.3). Catalysed by phosphoglycerate kinase: PGK1 (102392495), PGK2 (102394421).
8. 3-Phospho-D-glycerate <=> 2-Phospho-D-glycerate. 2-Phospho-D-glycerate <=> 3-Phospho-D-glycerate (R01518, EC 5.4.2.11). Catalysed by 2,3-bisphosphoglycerate-dependent phosphoglycerate mutase: PGAM1 (102401203), 102402980, PGAM2 (102415985); bisphosphoglycerate/phosphoglycerate mutase: BPGM (102402470).
9. 2-Phospho-D-glycerate <=> Phosphoenolpyruvate. 2-Phospho-D-glycerate <=> Phosphoenolpyruvate + H2O (R00658, EC 4.2.1.11). Catalysed by enolase 1/2/3: ENO2 (102389367), ENO1 (102400524), ENO3 (102413593); enolase 4: ENO4 (102405807).
10. Phosphoenolpyruvate => Pyruvate. ATP + Pyruvate <=> ADP + Phosphoenolpyruvate (R00200, EC 2.7.1.40). Catalysed by pyruvate kinase: PKM (102415788); pyruvate kinase isozymes R/L: PKLR (102393826).

## Gluconeogenesis, oxaloacetate => fructose-6P (module M00003, complete in this genome)
1. Oxaloacetate => Phosphoenolpyruvate. GTP + Oxaloacetate <=> GDP + Phosphoenolpyruvate + CO2 (R00431, EC 4.1.1.32). Catalysed by phosphoenolpyruvate carboxykinase (GTP): PCK2 (102398474), PCK1 (102401675). Alternatively: ITP + Oxaloacetate <=> IDP + Phosphoenolpyruvate + CO2 (R00726, EC 4.1.1.32). Catalysed by phosphoenolpyruvate carboxykinase (GTP): PCK2, PCK1.
2. Phosphoenolpyruvate <=> 2-Phospho-D-glycerate. Reaction R00658 (ENO2, ENO1, ENO3, ENO4), as in step 9 of module M00001.
3. 2-Phospho-D-glycerate <=> 3-Phospho-D-glycerate. Reaction R01518 (PGAM1, 102402980, PGAM2, BPGM), as in step 8 of module M00001.
4. 3-Phospho-D-glycerate <=> 3-Phospho-D-glyceroyl phosphate. Reaction R01512 (PGK1, PGK2), as in step 7 of module M00001.
5. 3-Phospho-D-glyceroyl phosphate <=> D-Glyceraldehyde 3-phosphate. Reaction R01061 (GAPDH, GAPDHS), as in step 6 of module M00001.
6. D-Glyceraldehyde 3-phosphate <=> Glycerone phosphate. Reaction R01015 (TPI1), as in step 5 of module M00001.
7. Glycerone phosphate + D-Glyceraldehyde 3-phosphate <=> D-Fructose 1,6-bisphosphate. Reaction R01068 (ALDOA, ALDOC, ALDOB), as in step 4 of module M00001.
8. D-Fructose 1,6-bisphosphate => D-Fructose 6-phosphate. D-Fructose 1,6-bisphosphate + H2O <=> D-Fructose 6-phosphate + Orthophosphate (R00762, EC 3.1.3.11). Catalysed by fructose-1,6-bisphosphatase I: FBP2 (102400051), FBP1 (102400386).

## Pyruvate oxidation, pyruvate => acetyl-CoA (module M00307, complete in this genome)
1. Pyruvate + Thiamin diphosphate => 2-(alpha-Hydroxyethyl)thiamine diphosphate. Pyruvate + Thiamin diphosphate <=> 2-(alpha-Hydroxyethyl)thiamine diphosphate + CO2 (R00014, EC 1.2.4.1). Catalysed by pyruvate dehydrogenase E1 component subunit alpha: PDHA2 (102392177), PDHA1 (102416487); pyruvate dehydrogenase E1 component subunit beta: PDHB (102402497).
2. 2-(alpha-Hydroxyethyl)thiamine diphosphate + Enzyme N6-(lipoyl)lysine <=> [Dihydrolipoyllysine-residue acetyltransferase] S-acetyldihydrolipoyllysine + Thiamin diphosphate (R03270, EC 1.2.4.1). Catalysed by pyruvate dehydrogenase E1 component subunit alpha: PDHA2, PDHA1; pyruvate dehydrogenase E1 component subunit beta: PDHB.
3. [Dihydrolipoyllysine-residue acetyltransferase] S-acetyldihydrolipoyllysine <=> Acetyl-CoA + Enzyme N6-(dihydrolipoyl)lysine. Acetyl-CoA + Enzyme N6-(dihydrolipoyl)lysine <=> CoA + [Dihydrolipoyllysine-residue acetyltransferase] S-acetyldihydrolipoyllysine (R02569, EC 2.3.1.12). Catalysed by pyruvate dehydrogenase E2 component (dihydrolipoyllysine-residue acetyltransferase): DLAT (102403372).
- Alternative to steps 1-3: Pyruvate => Acetyl-CoA. Pyruvate + CoA + NAD+ <=> Acetyl-CoA + CO2 + NADH + H+ (R00209, EC 1.2.1.104). Catalysed by pyruvate dehydrogenase E1 component subunit alpha: PDHA2, PDHA1; pyruvate dehydrogenase E1 component subunit beta: PDHB; dihydrolipoyl dehydrogenase: DLD (102413084); pyruvate dehydrogenase E2 component (dihydrolipoyllysine-residue acetyltransferase): DLAT.
4. Enzyme N6-(dihydrolipoyl)lysine <=> Enzyme N6-(lipoyl)lysine. Enzyme N6-(dihydrolipoyl)lysine + NAD+ <=> Enzyme N6-(lipoyl)lysine + NADH + H+ (R07618, EC 1.8.1.4). Catalysed by dihydrolipoyl dehydrogenase: DLD.

## Further reactions
- alpha-D-Glucose <=> beta-D-Glucose (R01602, EC 5.1.3.3). Catalysed by aldose 1-epimerase: GALM (102416508).
- beta-D-Glucose => beta-D-Glucose 6-phosphate. ATP + beta-D-Glucose <=> ADP + beta-D-Glucose 6-phosphate (R01600, EC 2.7.1.1, 2.7.1.2). Catalysed by hexokinase: HK1, HKDC1, HK3, HK2; glucokinase: GCK.
- beta-D-Glucose <=> beta-D-Glucose 6-phosphate. beta-D-Glucose + ADP <=> beta-D-Glucose 6-phosphate + AMP (R09086, EC 2.7.1.147). Catalysed by ADP-dependent glucokinase: ADPGK.
- alpha-D-Glucose 6-phosphate => alpha-D-Glucose. alpha-D-Glucose 6-phosphate + H2O <=> alpha-D-Glucose + Orthophosphate (R01788, EC 3.1.3.9). Catalysed by glucose-6-phosphatase: G6PC1 (102401712), G6PC3 (102408431), G6PC2 (123464756).
- alpha-D-Glucose 6-phosphate <=> beta-D-Glucose 6-phosphate (R02739, EC 5.3.1.9). Catalysed by glucose-6-phosphate isomerase: GPI.
- alpha-D-Glucose 6-phosphate <=> beta-D-Fructose 6-phosphate (R02740, EC 5.3.1.9). Catalysed by glucose-6-phosphate isomerase: GPI.
- 3-Phospho-D-glyceroyl phosphate <=> 2,3-Bisphospho-D-glycerate (R01662, EC 5.4.2.4). Catalysed by bisphosphoglycerate/phosphoglycerate mutase: BPGM.
- 2,3-Bisphospho-D-glycerate <=> 3-Phospho-D-glycerate. 2,3-Bisphospho-D-glycerate + Protein histidine <=> 3-Phospho-D-glycerate + Protein N(tau)-phospho-L-histidine (R01516, EC 5.4.2.11). Catalysed by bisphosphoglycerate/phosphoglycerate mutase: BPGM.
- 2,3-Bisphospho-D-glycerate => 2-Phospho-D-glycerate. 2,3-Bisphospho-D-glycerate + H2O <=> 2-Phospho-D-glycerate + Orthophosphate (R09532, EC 3.1.3.80). Catalysed by multiple inositol-polyphosphate phosphatase / 2,3-bisphosphoglycerate 3-phosphatase: MINPP1 (102403735).
- Acetate => Acetyl-CoA. ATP + Acetate + CoA <=> AMP + Diphosphate + Acetyl-CoA (R00235, EC 6.2.1.1). Catalysed by acetyl-CoA synthetase: ACSS2 (102395152), ACSS1 (102410513).
- Acetaldehyde <=> Acetate. Acetaldehyde + NAD+ + H2O <=> Acetate + NADH + H+ (R00710, EC 1.2.1.3). Catalysed by aldehyde dehydrogenase (NAD+): ALDH2 (102400085), ALDH3A2 (102400160), ALDH1B1 (102408222); aldehyde dehydrogenase family 9 member A1: ALDH9A1 (102402462); aldehyde dehydrogenase family 7 member A1: ALDH7A1 (102391870).
- Acetaldehyde <=> Acetate. Acetaldehyde + NADP+ + H2O <=> Acetate + NADPH + H+ (R00711, EC 1.2.1.5). Catalysed by aldehyde dehydrogenase (NAD(P)+): 102395921, ALDH3B1 (102396234), ALDH3A1 (102398004).
- (S)-Lactate <=> Pyruvate. (S)-Lactate + NAD+ <=> Pyruvate + NADH + H+ (R00703, EC 1.1.1.27). Catalysed by L-lactate dehydrogenase: LDHAL6B (102394229), 102397871, LDHB (102408470), 102412044, 102412587.
- Ethanol <=> Acetaldehyde. Ethanol + NADP+ <=> Acetaldehyde + NADPH + H+ (R00746, EC 1.1.1.2). Catalysed by alcohol dehydrogenase (NADP+): AKR1A1 (102399958).
- Ethanol <=> Acetaldehyde. Ethanol + NAD+ <=> Acetaldehyde + NADH + H+ (R00754, EC 1.1.1.1). Catalysed by S-(hydroxymethyl)glutathione dehydrogenase / alcohol dehydrogenase: 102407124; alcohol dehydrogenase 1/7: ADH1C (102408659), 102408967; alcohol dehydrogenase 6: ADH6 (102407762); alcohol dehydrogenase 4: ADH4 (102407428).
- D-Glucose 1-phosphate <=> alpha-D-Glucose 6-phosphate (R00959, EC 5.4.2.2). Catalysed by phosphoglucomutase: PGM1 (102413957); phosphoglucomutase / phosphopentomutase: PGM2 (102413677).

## Compounds on the reference map, across all species
Pyruvate; Acetyl-CoA; D-Glucose; Acetate; Oxaloacetate; Thiamin diphosphate; Phosphoenolpyruvate; Acetaldehyde; D-Fructose 6-phosphate; D-Glucose 1-phosphate; Glycerone phosphate; D-Glyceraldehyde 3-phosphate; (S)-Lactate; 3-Phospho-D-glycerate; beta-D-Glucose; 3-Phospho-D-glyceroyl phosphate; alpha-D-Glucose; D-Fructose 1,6-bisphosphate; Ethanol; 2-Phospho-D-glycerate; alpha-D-Glucose 6-phosphate; 2,3-Bisphospho-D-glycerate; beta-D-Glucose 6-phosphate; Salicin; 2-(alpha-Hydroxyethyl)thiamine diphosphate; Arbutin; Arbutin 6-phosphate; Salicin 6-phosphate; Enzyme N6-(lipoyl)lysine; Enzyme N6-(dihydrolipoyl)lysine; [Dihydrolipoyllysine-residue acetyltransferase] S-acetyldihydrolipoyllysine

## Modules complete in this genome
- Glycolysis, core module involving three-carbon compounds (M00002)
- Gluconeogenesis, oxaloacetate => fructose-6P (M00003)
- Glycolysis (Embden-Meyerhof pathway), glucose => pyruvate (M00001)
- Pyruvate oxidation, pyruvate => acetyl-CoA (M00307)

## Related pathways
- Citrate cycle (TCA cycle); Pentose phosphate pathway; Starch and sucrose metabolism; Pyruvate metabolism; Propanoate metabolism
